Pathway: Bacterial chemotaxis - Dissulfurimicrobium hydrothermale
KEGG pathway dhr02030
Organism: Dissulfurimicrobium hydrothermale (Prokaryotes > Bacteria > Deltaproteobacteria > Dissulfurimicrobium)
The steps and any description are KEGG's general ones. This genome's genes are matched to them by orthology.
Class: Cellular Processes > Cell motility

Chemotaxis is the process by which cells sense chemical gradients in their environment and then move towards more favorable conditions. In chemotaxis, events at the receptors control autophosphorylation of the CheA histidine kinase, and the phosphohistidine is the substrate for the response regulator CheY, which catalyzes the transfer of the phosphoryl group to a conserved aspartate. The resulting CheY-P can interact with the switch mechanism in the motor. This interaction causes a change in behavior, such as in direction or speed of rotation of flagella.

Interactions and regulation (reference wiring, genes placed by orthology):
  LGS26_01345 [cheA]/LGS26_03135 [cheA] activates LGS26_01325 [cheY] group (LGS26_01325 [cheY], LGS26_03130 [cheY], LGS26_05320 [cheY], LGS26_08390 [cheY]) and LGS26_01330 [cheB] group (LGS26_01330 [cheB], LGS26_03115 [cheB], LGS26_03120 [cheB], LGS26_03125 [cheB]) by phosphorylation.
  LGS26_01330 [cheB] group activates and inhibits LGS26_00880 [mcp]/LGS26_01340 [mcp]/LGS26_01640 [mcp] by demethylation.
  LGS26_00880 [mcp]/LGS26_01340 [mcp]/LGS26_01640 [mcp] activates the complex of LGS26_01350 [cheW]/LGS26_01635 [cheW] + LGS26_01345 [cheA]/LGS26_03135 [cheA].
  LGS26_01325 [cheY] group acts indirectly on the complex of fliN + fliM + fliG.
  The complex of fliN + fliM + fliG acts indirectly on the complex of motA/LGS26_07815 [motA] + LGS26_07810 [motB]/LGS26_09335 [motB].
  LGS26_02540 [cheD] activates LGS26_00880 [mcp]/LGS26_01340 [mcp]/LGS26_01640 [mcp].
  LGS26_01335 [cheR] activates and inhibits LGS26_00880 [mcp]/LGS26_01340 [mcp]/LGS26_01640 [mcp] by methylation.
  LGS26_05615 [cheZ] inhibits LGS26_01325 [cheY] group by dephosphorylation.
  LGS26_07725 [cheX] inhibits LGS26_01325 [cheY] group by dephosphorylation.
  fliN inhibits LGS26_01325 [cheY] group by dephosphorylation.

Genes:
  LGS26_00880: methyl-accepting chemotaxis protein [K03406]
  LGS26_01340: methyl-accepting chemotaxis protein [K03406]
  LGS26_01640: methyl-accepting chemotaxis protein [K03406]
  LGS26_01345: chemotaxis protein CheW [K03407; EC 2.7.13.3]
  LGS26_03135: chemotaxis protein CheA [K03407; EC 2.7.13.3]
  LGS26_01350: chemotaxis protein CheW [K03408]
  LGS26_01635: chemotaxis protein CheW [K03408]
  LGS26_01325: response regulator [K03413]
  LGS26_03130: response regulator [K03413]
  LGS26_05320: response regulator [K03413]
  LGS26_08390: chemotaxis response regulator CheY [K03413]
  LGS26_05615: protein phosphatase CheZ [K03414]
  LGS26_07725: chemotaxis protein CheX [K03409]
  LGS26_01330: chemotaxis response regulator protein-glutamate methylesterase [K03412; EC 3.1.1.61, 3.5.1.44]
  LGS26_03115: response regulator [K03412; EC 3.1.1.61, 3.5.1.44]
  LGS26_03120: chemotaxis protein CheB [K03412; EC 3.1.1.61, 3.5.1.44]
  LGS26_03125: DUF4388 domain-containing protein [K03412; EC 3.1.1.61, 3.5.1.44]
  LGS26_02540: hypothetical protein [K03411; EC 3.5.1.44]
  LGS26_01335: protein-glutamate O-methyltransferase CheR [K00575; EC 2.1.1.80]
  fliG (LGS26_00275): flagellar motor switch protein FliG [K02410]
  fliM (LGS26_08335): flagellar motor switch protein FliM [K02416]
  fliN (LGS26_08340): flagellar motor switch protein FliN [K02417]
  LGS26_07815: MotA/TolQ/ExbB proton channel family protein [K02556]
  motA (LGS26_09330): flagellar motor stator protein MotA [K02556]
  LGS26_07810: OmpA family protein [K02557]
  LGS26_09335: OmpA family protein [K02557]
